Polyketide sugar unit biosynthesis - Candidatus Lokiarchaeum sp. GC14_75
KEGG pathway loki00523
Organism: Candidatus Lokiarchaeum sp. GC14_75 (Prokaryotes > Archaea > Promethearchaeota > Lokiarchaeum)
The steps and any description are KEGG's general ones. This genome's genes are matched to them by orthology.
Class: Metabolism > Metabolism of terpenoids and polyketides

[Reactions]
- D-Glucose 1-phosphate => dTDP-glucose. dTTP + D-Glucose 1-phosphate <=> Diphosphate + dTDP-glucose (R02328, EC 2.7.7.24). Catalysed by glucose-1-phosphate thymidylyltransferase: glmU_2 (Lokiarch_10480), glmU_4 (Lokiarch_26490); UDP-N-acetylglucosamine diphosphorylase / glucose-1-phosphate thymidylyltransferase / UDP-N-acetylgalactosamine diphosphorylase / glucosamine-1-phosphate N-acetyltransferase / galactosamine-1-phosphate N-acetyltransferase: glmU_1 (Lokiarch_02940), glmU_5 (Lokiarch_26580).
- dTDP-6-deoxy-beta-L-talose <=> dTDP-L-rhamnose (R10279, EC 5.1.3.25). Catalysed by dTDP-L-rhamnose 4-epimerase: wbiB (Lokiarch_35710).

[Compounds on the reference map, across all species]
D-Glucose 1-phosphate; dTDP-4-dehydro-beta-L-rhamnose; dTDP-glucose; dTDP-6-deoxy-beta-L-talose; dTDP-L-rhamnose; dTDP-4-amino-4,6-dideoxy-D-glucose; dTDP-D-glucuronate; dTDP-3,4-dioxo-2,6-dideoxy-D-glucose; dTDP-D-fucose; dTDP-4-dimethylamino-4,6-dideoxy-5-C-methyl-D-allose; dTDP-4-oxo-5-C-methyl-L-rhamnose; dTDP-4-amino-4,6-dideoxy-5-C-methyl-D-allose; dTDP-4-oxo-6-deoxy-D-glucose; dTDP-3-oxo-6-deoxy-D-glucose; dTDP-3-oxo-4,6-dideoxy-D-glucose; dTDP-3-amino-3,4,6-trideoxy-D-glucose; dTDP-D-desosamine; dTDP-6-deoxy-D-allose; dTDP-3-methyl-4-oxo-2,6-dideoxy-L-allose; dTDP-L-mycarose; Maltol; dTDP-L-megosamine; dTDP-L-olivose; dTDP-L-oleandrose; dTDP-4-oxo-2,6-dideoxy-D-glucose; dTDP-3-amino-3,6-dideoxy-D-glucose; dTDP-4-oxo-6-deoxy-D-allose; dTDP-4-oxo-2,6-dideoxy-L-mannose; dTDP-4-oxo-2,6-dideoxy-D-allose; dTDP-D-mycaminose; dTDP-3-amino-2,3,6-trideoxy-4-keto-D-glucose; dTDP-5-dimethyl-L-lyxose; dTDP-3-oxo-2,6-dideoxy-D-glucose; dTDP-2,6-dideoxy-D-kanosamine; dTDP-D-angolosamine; dTDP-4-oxo-2,3,6-trideoxy-D-glucose; dTDP-4-amino-2,3,4,6-tetradeoxy-D-glucose; dTDP-D-forosamine; dTDP-3-methyl-4-oxo-2,6-dideoxy-D-glucose; dTDP-3-amino-3,6-dideoxy-alpha-D-galactopyranose; dTDP-3-dimethylamino-3,6-dideoxy-alpha-D-galactopyranose; dTDP-3-dehydro-6-deoxy-alpha-D-galactopyranose; dTDP-3-acetamido-3,6-dideoxy-alpha-D-galactopyranose; dTDP-alpha-D-fucofuranose; dTDP-3-O-methyl-4-oxo-2,6-dideoxy-L-mannose; dTDP-3-N,N-dimethylamino-2,3,6-trideoxy-4-keto-D-glucose; dTDP-3-N,N-dimethylamino-4-oxo-2,3,6-trideoxy-L-allose; dTDP-4-hydroxyamino-4,6-dideoxy-alpha-D-glucose; dTDP-4-deoxy-4-thio-alpha-D-digitoxose; dTDP-3-O-methyl-beta-L-rhamnose; dTDP-4-oxo-alpha-D-xylose; dTDP-4-oxo-2-deoxy-alpha-D-pentos-2-ene; dTDP-4-oxo-2-deoxy-beta-L-xylose; dTDP-4-amino-2,4-dideoxy-beta-L-xylose; dTDP-4-methylamino-2,4-dideoxy-beta-L-xylose; dTDP-4-ethylamino-3-O-methyl-2,4-dideoxy-L-threo-pentopyranose; dTDP-3-methyl-4-oxo-alpha-D-ribopyranose; dTDP-madurosamine

[Related pathways]
- Novobiocin biosynthesis; Amino sugar and nucleotide sugar metabolism; Streptomycin biosynthesis
